FMN biosynthesis in Halopenitus malekzadehii

Class: Cofactor biosynthesis. Proteins placed by automatic annotation (unreviewed entries).

Sub-pathway: FMN from riboflavin (CTP route)
Step 1 of 1: CTP-dependent riboflavin kinase (EC 2.7.1.161). Genes: SAMN05192561_10361 (A0A1H6IIT0)
  riboflavin + CTP = CDP + FMN + H(+) [RHEA:25021]
